A KEGG organism pathway
Organism: Shewanella japonica (Prokaryotes > Bacteria > other Gammaproteobacteria > Shewanella)
The steps and any description are KEGG's general ones. This genome's genes are matched to them by orthology.

## Reaction sequence 1
1) Oxaloacetate + Propanoyl-CoA <=> 2-Methylcitrate. 2-Methylcitrate + CoA <=> Propanoyl-CoA + Oxaloacetate + H2O (R00931, EC 2.3.3.5). Catalysed by 2-methylcitrate synthase: SJ2017_1627.
2) 2-Methylcitrate => 2-Methyl-trans-aconitate. 2-Methylcitrate <=> 2-Methyl-trans-aconitate + H2O (R11263, EC 4.2.1.117). Catalysed by 2-methylcitrate dehydratase (2-methyl-trans-aconitate forming): SJ2017_1628.
3) 2-Methyl-trans-aconitate <=> (Z)-But-2-ene-1,2,3-tricarboxylate (R11264, EC 5.3.3.-). Catalysed by 2-methylaconitate isomerase: SJ2017_1629.
4) (Z)-But-2-ene-1,2,3-tricarboxylate <=> (2S,3R)-3-Hydroxybutane-1,2,3-tricarboxylate. (2S,3R)-3-Hydroxybutane-1,2,3-tricarboxylate <=> (Z)-But-2-ene-1,2,3-tricarboxylate + H2O (R04425, EC 4.2.1.99). Catalysed by aconitate hydratase 2 / 2-methylisocitrate dehydratase: SJ2017_0420.
5) (2S,3R)-3-Hydroxybutane-1,2,3-tricarboxylate <=> Succinate. (2S,3R)-3-Hydroxybutane-1,2,3-tricarboxylate <=> Pyruvate + Succinate (R00409, EC 4.1.3.30). Catalysed by methylisocitrate lyase: SJ2017_1626.
6) Succinate => Fumarate. Quinone + Succinate <=> Hydroquinone + Fumarate (R02164, EC 1.3.5.1). Catalysed by succinate dehydrogenase flavoprotein subunit: SJ2017_2434; succinate dehydrogenase iron-sulfur subunit: SJ2017_2433; succinate dehydrogenase cytochrome b subunit: SJ2017_2436; succinate dehydrogenase membrane anchor subunit: SJ2017_2435.
7) Fumarate => (S)-Malate. (S)-Malate <=> Fumarate + H2O (R01082, EC 4.2.1.2). Catalysed by fumarate hydratase, class I: SJ2017_2154.
8) (S)-Malate => Oxaloacetate. (S)-Malate + NAD+ <=> Oxaloacetate + NADH + H+ (R00342, EC 1.1.1.37). Catalysed by malate dehydrogenase: SJ2017_0779.

## Further reactions
- Propenoyl-CoA <=> 3-Hydroxypropionyl-CoA. 3-Hydroxypropionyl-CoA <=> Propenoyl-CoA + H2O (R03045, EC 4.2.1.17). Catalysed by 3-hydroxyacyl-CoA dehydrogenase / enoyl-CoA hydratase / 3-hydroxybutyryl-CoA epimerase: SJ2017_2774; 3-hydroxyacyl-CoA dehydrogenase / enoyl-CoA hydratase / 3-hydroxybutyryl-CoA epimerase / enoyl-CoA isomerase: SJ2017_0013.
- 3-Oxopropanoate => Acetyl-CoA. 3-Oxopropanoate + CoA + NAD+ <=> Acetyl-CoA + CO2 + NADH + H+ (R00705, EC 1.2.1.18, 1.2.1.27). Catalysed by malonate-semialdehyde dehydrogenase (acetylating) / methylmalonate-semialdehyde dehydrogenase: SJ2017_1482.
- 3-Oxopropanoate => Acetyl-CoA. 3-Oxopropanoate + CoA + NADP+ <=> Acetyl-CoA + CO2 + NADPH + H+ (R00706, EC 1.2.1.18). Catalysed by malonate-semialdehyde dehydrogenase (acetylating) / methylmalonate-semialdehyde dehydrogenase: SJ2017_1482.
- Propanoyl-CoA <=> Propionyladenylate. Propionyladenylate + CoA <=> AMP + Propanoyl-CoA (R00926, EC 6.2.1.1, 6.2.1.17). Catalysed by acetyl-CoA synthetase: SJ2017_1674; propionyl-CoA synthetase: SJ2017_2829.
- Propionyladenylate <=> Propanoate. ATP + Propanoate <=> Diphosphate + Propionyladenylate (R01354, EC 6.2.1.1, 6.2.1.17). Catalysed by acetyl-CoA synthetase: SJ2017_1674; propionyl-CoA synthetase: SJ2017_2829.
- Propanoyl phosphate <=> Propanoyl-CoA. Propanoyl-CoA + Orthophosphate <=> Propanoyl phosphate + CoA (R00921, EC 2.3.1.8). Catalysed by phosphate acetyltransferase: SJ2017_2637.
- 2-Oxobutanoate <=> Propanoyl-CoA. 2-Oxobutanoate + CoA <=> Propanoyl-CoA + Formate (R06987, EC 2.3.1.54). Catalysed by formate C-acetyltransferase: SJ2017_2633.
- Thiamin diphosphate + 2-Oxobutanoate => 2-(alpha-Hydroxypropyl)thiamine diphosphate. 2-Oxobutanoate + Thiamin diphosphate <=> 2-(alpha-Hydroxypropyl)thiamine diphosphate + CO2 (R10996, EC 1.2.4.4). Catalysed by 2-oxoisovalerate dehydrogenase E1 component subunit alpha: SJ2017_2036; 2-oxoisovalerate dehydrogenase E1 component subunit beta: SJ2017_2037.
- 2-(alpha-Hydroxypropyl)thiamine diphosphate + Enzyme N6-(lipoyl)lysine <=> Enzyme N6-(S-propyldihydrolipoyl)lysine + Thiamin diphosphate (R10997, EC 1.2.4.4). Catalysed by 2-oxoisovalerate dehydrogenase E1 component subunit alpha: SJ2017_2036; 2-oxoisovalerate dehydrogenase E1 component subunit beta: SJ2017_2037.
- Enzyme N6-(S-propyldihydrolipoyl)lysine => Enzyme N6-(dihydrolipoyl)lysine + Propanoyl-CoA. Propanoyl-CoA + Enzyme N6-(dihydrolipoyl)lysine <=> CoA + Enzyme N6-(S-propyldihydrolipoyl)lysine (R10998, EC 2.3.1.168). Catalysed by 2-oxoisovalerate dehydrogenase E2 component (dihydrolipoyl transacylase): SJ2017_2038.
- Enzyme N6-(dihydrolipoyl)lysine => Enzyme N6-(lipoyl)lysine. Enzyme N6-(dihydrolipoyl)lysine + NAD+ <=> Enzyme N6-(lipoyl)lysine + NADH + H+ (R07618, EC 1.8.1.4). Catalysed by dihydrolipoyl dehydrogenase: SJ2017_0416.
- Propanoate <=> Propanoyl phosphate. ATP + Propanoate <=> ADP + Propanoyl phosphate (R01353, EC 2.7.2.1). Catalysed by acetate kinase: SJ2017_2636.
- Propenoyl-CoA => Propanoyl-CoA. Propanoyl-CoA + NADP+ <=> Propenoyl-CoA + NADPH + H+ (R00919, EC 1.3.1.-). Catalysed by acrylyl-CoA reductase (NADPH): SJ2017_0914.
- (S)-Methylmalonate semialdehyde => Propanoyl-CoA. (S)-Methylmalonate semialdehyde + CoA + NAD+ <=> Propanoyl-CoA + CO2 + NADH + H+ (R00935, EC 1.2.1.27). Catalysed by malonate-semialdehyde dehydrogenase (acetylating) / methylmalonate-semialdehyde dehydrogenase: SJ2017_1482.
- Succinate <=> Succinyl-CoA. ATP + Succinate + CoA <=> ADP + Orthophosphate + Succinyl-CoA (R00405, EC 6.2.1.5). Catalysed by succinyl-CoA synthetase alpha subunit: SJ2017_2429; succinyl-CoA synthetase beta subunit: SJ2017_2430.
- Methylglyoxal => Hydroxyacetone. Methylglyoxal + NADPH + H+ <=> Hydroxyacetone + NADP+ (R02528, EC 1.1.1.-). Catalysed by NADP-dependent alcohol dehydrogenase: SJ2017_2297.

This pathway is Propanoate metabolism - Shewanella japonica.
KEGG pathway sja00640
Class: Metabolism > Carbohydrate metabolism

## Modules complete in this genome
- Methylcitrate cycle (M00982)
